pAo_NRRL_471 (panAsp-GEM): Nucleotide salvage pathway
Organism: Aspergillus oryzae
59 reactions and 18 genes.

reaction | equation | compartment | EC | gene rule | PMID
S-methyl-5-thioadenosine phosphorylase | deoxyinosine + phosphate ⇌ 2-deoxyribose 1-phosphate + hypoxanthine | cytoplasm | 2.4.2.1 | cluster_3317 | -
S-methyl-5-thioadenosine phosphorylase | hypoxanthine + D-ribose 1-phosphate ⇌ inosine + phosphate | cytoplasm | 2.4.2.1 | cluster_3317 | -
Adenosine kinase | ATP + inosine → ADP + IMP | cytoplasm | 2.7.1.73 | cluster_11822 | -
5-nucleotidase | IMP + H2O → inosine + phosphate | cytoplasm | 3.1.3.5 | cluster_847 | -
Xanthine-guanine phosphoribosyltransferase | hypoxanthine + 5-phospho-alpha-D-ribose 1-diphosphate → IMP + diphosphate | cytoplasm | 2.4.2.8 | cluster_14428 | -
S-methyl-5-thioadenosine phosphorylase | deoxyadenosine + phosphate ⇌ adenine + 2-deoxyribose 1-phosphate | cytoplasm | 2.4.2.1 | cluster_3317 | -
Adenine phosphoribosyltransferase | adenine + 5-phospho-alpha-D-ribose 1-diphosphate → AMP + diphosphate | cytoplasm | 2.4.2.7 | cluster_14760 | -
S-methyl-5-thioadenosine phosphorylase | adenine + D-ribose 1-phosphate ⇌ adenosine + phosphate | cytoplasm | 2.4.2.1 | cluster_3317 | -
Adenosine deaminase | adenosine + H2O → inosine + NH3 | cytoplasm | 3.5.4.4 | cluster_10778 or cluster_11909 or cluster_2909 | -
Purine nucleosidase | adenosine + H2O → adenine + D-ribose | cytoplasm | 3.2.2.1 | cluster_7713 | -
Adenosine deaminase | adenine + H2O → hypoxanthine + NH3 | cytoplasm | 3.5.4.2 | cluster_11909 | -
Adenosine kinase | adenosine + ATP → ADP + AMP | cytoplasm | 2.7.1.20 | cluster_11822 | -
S-methyl-5-thioadenosine phosphorylase | deoxyguanosine + phosphate ⇌ 2-deoxyribose 1-phosphate + guanine | cytoplasm | 2.4.2.1 | cluster_3317 | -
S-methyl-5-thioadenosine phosphorylase | guanosine + phosphate ⇌ guanine + D-ribose 1-phosphate | cytoplasm | 2.4.2.1 | cluster_3317 | -
Xanthine-guanine phosphoribosyltransferase | guanine + 5-phospho-alpha-D-ribose 1-diphosphate → GMP + diphosphate | cytoplasm | 2.4.2.8 | cluster_14428 | -
5-nucleotidase | GMP + H2O → guanosine + phosphate | cytoplasm | 3.1.3.5 | cluster_847 | -
Purine nucleosidase | guanosine + H2O → guanine + D-ribose | cytoplasm | 3.2.2.1 | cluster_7713 | -
Adenosine kinase | ATP + guanosine → ADP + GMP | cytoplasm | 2.7.1.73 | cluster_11822 | -
S-methyl-5-thioadenosine phosphorylase | D-ribose 1-phosphate + xanthine ⇌ phosphate + xanthosine | cytoplasm | 2.4.2.1 | cluster_3317 | -
Xanthine-guanine phosphoribosyltransferase | 5-phospho-alpha-D-ribose 1-diphosphate + xanthine → diphosphate + xanthosine 5'-phosphate | cytoplasm | 2.4.2.22 | cluster_14428 | -
5-nucleotidase | xanthosine 5'-phosphate + H2O → phosphate + xanthosine | cytoplasm | 3.1.3.5 | cluster_847 | -
Adenylate kinase | AMP + ATP ⇌ 2 ADP | cytoplasm | 2.7.4.3 | cluster_14819 or cluster_15188 | -
Adenylate kinase | AMP + GTP ⇌ ADP + GDP | cytoplasm | 2.7.4.3 | cluster_14819 | -
Adenylate kinase | AMP + ATP ⇌ 2 ADP | mitochondrion | 2.7.4.3 | cluster_15188 | -
Adenylate kinase | AMP + GTP ⇌ ADP + GDP | mitochondrion | 2.7.4.3 | cluster_15188 | -
Adenylate kinase | AMP + ITP ⇌ ADP + IDP | mitochondrion | 2.7.4.3 | cluster_15188 | -
Nucleoside diphosphate kinase | ATP + UDP ⇌ ADP + UTP | cytoplasm | 2.7.4.6 | cluster_17905 | -
Ribonucleoside-triphosphate reductase | thioredoxin dithiol + UTP → dUTP + thioredoxin disulfide | cytoplasm | 1.17.4.2 | cluster_10561 | -
Nucleoside diphosphate kinase | ATP + dUDP ⇌ ADP + dUTP | cytoplasm | 2.7.4.6 | cluster_17905 | -
Nucleoside diphosphate kinase | ATP + GDP ⇌ ADP + GTP | cytoplasm | 2.7.4.6 | cluster_17905 | -
Adenylate kinase | ATP + dAMP ⇌ ADP + dADP | cytoplasm | 2.7.4.11 | cluster_14819 or cluster_15188 | -
Nucleoside diphosphate kinase | ATP + dADP ⇌ ADP + dATP | cytoplasm | 2.7.4.6 | cluster_17905 | -
Pyrimidine-5-nucleotide nucleosidase | CMP + H2O → cytosine + D-ribose 5-phosphate | cytoplasm | 3.2.2.10 | - | -
5-nucleotidase | dUMP + H2O → deoxyuridine + phosphate | cytoplasm | 3.1.3.5 | cluster_847 | -
5-nucleotidase | dTMP + H2O → thymidine + phosphate | cytoplasm | 3.1.3.5 | cluster_847 | -
5-nucleotidase | dAMP + H2O → deoxyadenosine + phosphate | cytoplasm | 3.1.3.5 | cluster_847 | -
5-nucleotidase | dGMP + H2O → deoxyguanosine + phosphate | cytoplasm | 3.1.3.5 | cluster_847 | -
5-nucleotidase | dCMP + H2O → deoxycytidine + phosphate | cytoplasm | 3.1.3.5 | cluster_847 | -
5-nucleotidase | CMP + H2O → cytidine + phosphate | cytoplasm | 3.1.3.5 | cluster_847 | -
5-nucleotidase | AMP + H2O → adenosine + phosphate | cytoplasm | 3.1.3.5 | cluster_847 | -
Ribonucleoside-diphosphate reductase | ADP + thioredoxin dithiol → dADP + thioredoxin disulfide | cytoplasm | 1.17.4.1 | cluster_3126 | -
Ribonucleoside-diphosphate reductase | GDP + thioredoxin dithiol → dGDP + thioredoxin disulfide | cytoplasm | 1.17.4.1 | cluster_3126 | -
Nucleoside diphosphate kinase | ATP + dGDP ⇌ ADP + dGTP | cytoplasm | 2.7.4.6 | cluster_17905 | -
Ribonucleoside-diphosphate reductase | thioredoxin dithiol + UDP → dUDP + thioredoxin disulfide | cytoplasm | 1.17.4.1 | cluster_3126 | -
Ribonucleoside-triphosphate reductase | ATP + thioredoxin dithiol → dATP + thioredoxin disulfide | cytoplasm | 1.17.4.2 | cluster_10561 | -
Ribonucleoside-triphosphate reductase | GTP + thioredoxin dithiol → dGTP + thioredoxin disulfide | cytoplasm | 1.17.4.2 | cluster_10561 | -
Nucleoside diphosphatase | H2O + UDP → phosphate + UMP | cytoplasm | 3.6.1.6 | cluster_4462 or cluster_6798 | -
5-nucleotidase | UMP + H2O → phosphate + uridine | cytoplasm | 3.1.3.5 | cluster_847 | -
Nucleoside diphosphatase | GDP + H2O → GMP + phosphate | cytoplasm | 3.6.1.6 | cluster_4462 or cluster_6798 | -
Thymidylate kinase | ATP + dTMP ⇌ ADP + dTDP | cytoplasm | 2.7.4.9 | cluster_15783 | -
Nucleoside diphosphate kinase | ATP + dTDP ⇌ ADP + dTTP | cytoplasm | 2.7.4.6 | cluster_17905 | -
Uridylate kinase | ATP + dCMP ⇌ ADP + dCDP | cytoplasm | 2.7.4.14 | cluster_15353 | -
Nucleoside diphosphate kinase | ATP + dCDP ⇌ ADP + dCTP | cytoplasm | 2.7.4.6 | cluster_17905 | -
Uridylate kinase | ATP + CMP ⇌ ADP + CDP | cytoplasm | 2.7.4.14 | cluster_15353 | -
Nucleoside diphosphate kinase | ATP + CDP ⇌ ADP + CTP | cytoplasm | 2.7.4.6 | cluster_17905 | -
Ribonucleoside-triphosphate reductase | CTP + thioredoxin dithiol → dCTP + thioredoxin disulfide | cytoplasm | 1.17.4.2 | cluster_10561 | -
Ribonucleoside-diphosphate reductase | CDP + thioredoxin dithiol → dCDP + thioredoxin disulfide | cytoplasm | 1.17.4.1 | cluster_3126 | -
Adenylate kinase | AMP + ITP ⇌ ADP + IDP | cytoplasm | 2.7.4.3 | cluster_14819 | -
Nucleoside diphosphate kinase | ATP + IDP ⇌ ADP + ITP | cytoplasm | 2.7.4.6 | cluster_17905 | -